Organism: Rattus norvegicus (translated from human by orthology)
Modification: phosphorylation

Substrates and sites (the sources may list a subunit or partner of the modifying enzyme):
- Pdha1: Ser232 [SIGNOR; PMID 7782287]; Ser293 [SIGNOR; PMID 7782287]; Ser300 [SIGNOR; PMID 7782287]

Enzyme: Pdp1
Protein name: [Pyruvate dehydrogenase [acetyl-transferring]]-phosphatase 1, mitochondrial